Reactions with no subsystem in Halobacillus salinus Marseille P2480
Subsystem of EMBL GEMs Halobacillus salinus Marseille P2480, a genome-scale metabolic model of Halobacillus salinus Marseille P2480. It holds 21 reactions and 17 genes.

1. Alcohol dehydrogenase (propanol) (ALCD3), EC 1.1.1.202
   NAD+ + 1-Propanol <-> H+ + NADH + Propanal  (cytosol)
   Genes: WP_079478559.1

2. Alcohol dehydrogenase (butanol) NADP depnedent (ALCD4y), EC 1.1.1, 1.1.1.-, 1.1.1.1
   NADP+ + Butanol -> Butanal + H+ + NADPH  (cytosol)
   Genes: WP_079478919.1

3. 4 carboxymuconolactone decarboxylase (CMLDC), EC 4.1.1.44
   4-Carboxymuconolactone -> CO2 + H+ + 5-Oxo-4,5-dihydrofuran-2-acetate  (cytosol)

4. 3 hydroxyacyl CoA dehydratase  3 hydroxydodecanoyl CoA (ECOAH5_2)
   (S)-3-Hydroxydodecanoyl-CoA <-> H2O + Trans Dodec 2 enoyl CoA  (cytosol)
   Genes: WP_079479478.1 or WP_079480060.1

5. NAD(P)H-flavin oxidoreductase (FLDO), EC 1.5.1.39
   Reduced FMN + NADP+ -> FMN + H+ + NADPH  (cytosol)
   Genes: WP_079477136.1

6. Glutathione peroxidase (GTHPe_1)
   Oxidized glutathione + 2 H2O <-> 2 Reduced glutathione + Hydrogen peroxide  (extracellular space)
   Genes: WP_079479850.1

7. 3 hydroxyacyl CoA dehydrogenase  acetoacetyl CoA (HACD1_2)
   Acetoacetyl-CoA + H+ + NADH <-> NAD+ + S 3 Hydroxybutyryl CoA  (cytosol)
   Genes: WP_079477920.1 or WP_079478323.1

8. 3 hydroxyacyl CoA dehydratase  3 hydroxybutanoyl CoA (ECOAH1_2)
   S 3 Hydroxybutyryl CoA <-> Crotonoyl-CoA + H2O  (cytosol)
   Genes: WP_079479478.1 or WP_079480060.1

9. IMP cyclohydrolase (ICH), EC 3.5.4.10
   5-Formamido-1-(5-phospho-D-ribosyl)imidazole-4-carboxamide -> H2O + IMP  (cytosol)
   Genes: WP_079478656.1

10. Acetohydroxy acid isomeroreductase (KARA1i), EC 1.1.1.86
   (S)-2-Acetolactate + H+ + NADPH -> (R)-2,3-Dihydroxy-3-methylbutanoate + NADP+  (cytosol)
   Genes: WP_079480545.1

11. 3-ketoacyl-CoA thiolase (KAT2), EC 2.3.1.9
   3-Oxohexanoyl-CoA + CoA -> Acetyl-CoA + Butanoyl-CoA  (cytosol)

12. Hydroxymethylglutaryl CoA synthase (ir) (HMGCOASi), EC 2.3.3.10
   Acetoacetyl-CoA + Acetyl-CoA + H2O -> CoA + H+ + Hydroxymethylglutaryl CoA  (cytosol)

13. 3-ketoacyl-CoA thiolase (KAT6), EC 2.3.1.9
   3-Oxotetradecanoyl-CoA + CoA -> Acetyl-CoA + Dodecanoyl-CoA (n-C12:0CoA)  (cytosol)

14. Phosphoglycerate kinase (PGK_1)
   3-Phospho-D-glyceroyl phosphate + ADP <-> 3-Phospho-D-glycerate + ATP  (cytosol)
   Genes: WP_079478476.1

15. Phosphoglycerate mutase (PGM_1), EC 5.4.2.12
   3-Phospho-D-glycerate <-> D-Glycerate 2-phosphate  (cytosol)
   Genes: WP_079478245.1 or WP_079478295.1

16. SCYSSL (SCYSSL_1)
   2 Reduced glutathione + S-Sulfo-L-cysteine <-> L-Cysteine + Oxidized glutathione + H+ + Sulfite  (cytosol)

17. O succinylhomoserine lyase  L cysteine (SHSL1_1)
   L-Cysteine + O-Succinyl-L-homoserine -> H+ + Succinate + L Cystathionine  (cytosol)
   Genes: WP_079477250.1

18. Cystathionine g lyase (CYSTGL_1)
   H2O + L Cystathionine -> 2-Oxobutanoate + L-Cysteine + Ammonium  (cytosol)
   Genes: WP_079479360.1

19. Biomass reaction (Growth)
   0.000215957 10-Formyltetrahydrofolate + 0.497466 L-Alanine + 0.000215957 S-Adenosyl-L-methionine + 0.286451 L-Arginine + 0.233442 L-Asparagine + 0.233442 L-Aspartate + 52.4155 ATP + 0.00504062 Calcium + 0.00504062 Chloride + 0.000557809 CoA + 9.68419e-05 Co2+ + 0.129292 CTP + 0.000686609 Cu2+ + 0.0886878 L-Cysteine + 0.0253397 DATP + 0.0261638 DCTP + 0.0261638 DGTP + 0.0253397 DTTP + 0.000215957 FAD + 0.00650293 Fe2+ + 0.00756142 Fe3+ + 0.254849 L-Glutamine + 0.254849 L-Glutamate + 0.59329 Glycine + 0.208303 GTP + 47.0666 H2O + 0.0917461 L-Histidine + 0.281354 L-Isoleucine + 0.189029 Potassium + 0.436303 L-Leucine + 0.332324 L-Lysine + 0.148832 L-Methionine + 0.00840103 Magnesium + 0.000215957 5,10-Methylenetetrahydrofolate + 0.000669178 Mn2+ + 9.68419e-05 Menaquinol 8 + 0.00177318 NAD+ + 0.000432883 NADP+ + 0.179414 L-Phenylalanine + 0.214074 L-Proline + 0.000215957 Pyridoxal 5'-phosphate + 0.000215957 Riboflavin + 0.208977 L-Serine + 0.004201 Sulfate + 0.000215957 5,6,7,8-Tetrahydrofolate + 0.000215957 Thiamine diphosphate + 0.245675 L-Threonine + 0.0550478 L-Tryptophan + 0.133541 L-Tyrosine + 0.0968419 Undecaprenyl-diphospho-N-acetylmuramoyl-(N-acetylglucosamine)-L-ala-D-glu-meso-2,6-diaminopimeloyl-D-ala-D-ala + 0.139553 UTP + 0.409798 L-Valine + 0.000330231 Zinc -> 52.2462 ADP + 52.2462 H+ + 52.242 Phosphate + 0.749462 Diphosphate  (cytosol)

20. Cystathionine b lyase (CYSTL_1)
   H2O + L Cystathionine -> L-Homocysteine + Ammonium + Pyruvate  (cytosol)
   Genes: WP_079477251.1

21. Cystathionine b synthase (CYSTS_2)
   L-Homocysteine + L-Serine -> H2O + L Cystathionine  (cytosol)
   Genes: WP_079479359.1

Genes: WP_079478559.1, WP_079478919.1, WP_079479360.1, WP_079477251.1, WP_079479359.1, WP_079479478.1, WP_079480060.1, WP_079477136.1, WP_079479850.1, WP_079477920.1, WP_079478323.1, WP_079478656.1, WP_079480545.1, WP_079478476.1, WP_079478245.1, WP_079478295.1, WP_079477250.1